Gluconeogenesis in Pontivivens ytuae MT2928

Genome GCF_015679265.1 (Alphaproteobacteria); 3 of 6 orthologous groups present.

- PpsA, Phosphoenolpyruvate synthase/pyruvate phosphate dikinase (COG0574; EC 2.7.9.1;EC 2.7.9.2): I0K15_RS03375 (WP_230374272.1, 887 aa)
  pyruvate + phosphate + ATP = phosphoenolpyruvate + AMP + diphosphate + H(+); pyruvate + ATP + H2O = phosphoenolpyruvate + AMP + phosphate + 2 H(+)
- PckA, Phosphoenolpyruvate carboxykinase, ATP-dependent (COG1866; EC 4.1.1.49): I0K15_RS01125 (WP_196103624.1, 533 aa)
  oxaloacetate + ATP = phosphoenolpyruvate + ADP + CO2
- SuhB, Archaeal fructose-1,6-bisphosphatase (COG0483; EC 3.1.3.11): I0K15_RS06895 (WP_230374322.1, 266 aa), I0K15_RS16625 (WP_196102601.1, 263 aa), I0K15_RS16805 (WP_196102635.1, 266 aa)
  beta-D-fructose 1,6-bisphosphate + H2O = beta-D-fructose 6-phosphate + phosphate
Not found in this genome: PckG (COG1274), Fbp (COG0158), FbpC (COG3855)
